AGORA2 Brachyspira aalborgi PC5587 p: Citric acid cycle
Organism: Brachyspira aalborgi PC5587 p
7 reactions and 7 genes.

1. aconitase (half-reaction A, Citrate hydro-lyase), EC 4.2.1.3
   Citrate <=> cis-Aconitate + H2O  (cytosol)
   Genes: Brachyspira_aalborgi_PC5587_p__.RAST.CDS.2097 and unknown gene
   MetaNetX MNXR443

2. aconitase (half-reaction B, Isocitrate hydro-lyase), EC 4.2.1.3
   cis-Aconitate + H2O <=> Isocitrate  (cytosol)
   Genes: unknown gene and Brachyspira_aalborgi_PC5587_p__.RAST.CDS.2097
   MetaNetX MNXR30609

3. fumarate reductase, EC 1.3.99.1
   2-Demethylmenaquinol 8 + Fumarate => 2-Demethylmenaquinone 8 + Succinate  (cytosol)
   MetaNetX MNXR69006

4. fumarate reductase, EC 1.3.99.1
   Fumarate + Ubiquinol-8 => Ubiquinone-8 + Succinate  (cytosol)

5. Fumarase, EC 4.2.1.2
   Fumarate + H2O <=> L-malate  (cytosol)
   Genes: Brachyspira_aalborgi_PC5587_p__.RAST.CDS.1169
   Rhea 12463; KEGG R01082; MetaNetX MNXR99705

6. Oxaloacetate synthase, reversible, EC 2.3.3.1, 2.3.3.3, 4.1.3.7
   Citrate + CoA + H+ <=> Acetyl-CoA + H2O + Oxaloacetate  (cytosol)
   Genes: Brachyspira_aalborgi_PC5587_p__.RAST.CDS.2095
   MetaNetX MNXR1298

7. 2-oxoglutarate synthase (rev), EC 1.2.7.3
   CO2 + Reduced ferredoxin + Succinyl-CoA <=> 2-Oxoglutarate + CoA + Oxidized ferredoxin + H+  (cytosol)
   Genes: Brachyspira_aalborgi_PC5587_p__.RAST.CDS.1295 or Brachyspira_aalborgi_PC5587_p__.RAST.CDS.1297 or Brachyspira_aalborgi_PC5587_p__.RAST.CDS.1296 or Brachyspira_aalborgi_PC5587_p__.RAST.CDS.1294
   MetaNetX MNXR84838

Genes: Brachyspira_aalborgi_PC5587_p__.RAST.CDS.2097, Brachyspira_aalborgi_PC5587_p__.RAST.CDS.1169, Brachyspira_aalborgi_PC5587_p__.RAST.CDS.2095, Brachyspira_aalborgi_PC5587_p__.RAST.CDS.1295, Brachyspira_aalborgi_PC5587_p__.RAST.CDS.1297, Brachyspira_aalborgi_PC5587_p__.RAST.CDS.1296, Brachyspira_aalborgi_PC5587_p__.RAST.CDS.1294